Organism: Fluviicola chungangensis. Proteins placed by automatic annotation (unreviewed entries).

Sub-pathway: GDP-L-fucose from GDP-alpha-D-mannose
Step 2 of 2: GDP-L-fucose synthase (EC 1.1.1.271). Genes: fcl (FO442_08650, A0A556N0V2)
  GDP-beta-L-fucose + NADP(+) = GDP-4-dehydro-alpha-D-rhamnose + NADPH + H(+) [RHEA:18885]

Pathway: GDP-L-fucose biosynthesis via de novo pathway (nucleotide-sugar biosynthesis) in Fluviicola chungangensis.
